Organism: Bifidobacterium choloepi. Proteins placed by automatic annotation (unreviewed entries).

Sub-pathway: D-alanine from L-alanine
Step 1 of 1: alanine racemase (EC 5.1.1.1). Genes: alr (F6S87_02165, A0A6I5N012)
  L-alanine = D-alanine [RHEA:20249]

Pathway: D-alanine biosynthesis (amino-acid biosynthesis) in Bifidobacterium choloepi.
